# Protein translocation > nucleus > nucleocytoplasmic transport > nuclear pore complex (NPC) > cytoplasmic filaments

Organism: Schrenkiella parvula
Source: MapMan bin assignment (PLAZA 5.0)

Protein translocation > nucleus > nucleocytoplasmic transport > nuclear pore complex (NPC) > cytoplasmic filaments > nucleoporin (NUP214) (1):
Sp1g41160

Protein translocation > nucleus > nucleocytoplasmic transport > nuclear pore complex (NPC) > cytoplasmic filaments > nucleoporin (CG1) (1):
Sp5g30480

Identifier: 23.5.1.1.7
Parent bin: Protein translocation > nucleus > nucleocytoplasmic transport > nuclear pore complex (NPC)
Child terms with annotated genes: Protein translocation > nucleus > nucleocytoplasmic transport > nuclear pore complex (NPC) > cytoplasmic filaments > nucleoporin (NUP214) (1); Protein translocation > nucleus > nucleocytoplasmic transport > nuclear pore complex (NPC) > cytoplasmic filaments > nucleoporin (CG1) (1)
